A KEGG organism pathway
Organism: Dissulfurispira thermophila (Prokaryotes > Bacteria > Nitrospirota > Dissulfurispira)
The steps and any description are KEGG's general ones. This genome's genes are matched to them by orthology.

## Reaction sequence 1
1. Tetrahydrofolate <=> 5,10-Methylenetetrahydrofolate. 5,10-Methylenetetrahydrofolate + Glycine + H2O <=> Tetrahydrofolate + L-Serine (R00945, EC 2.1.2.1). Catalysed by glycine hydroxymethyltransferase: glyA (JZK55_05630).
2. 5,10-Methylenetetrahydrofolate <=> 5,10-Methenyltetrahydrofolate. 5,10-Methylenetetrahydrofolate + NADP+ <=> 5,10-Methenyltetrahydrofolate + NADPH (R01220, EC 1.5.1.5). Catalysed by methylenetetrahydrofolate dehydrogenase (NADP+) / methenyltetrahydrofolate cyclohydrolase: folD_1 (JZK55_02980), folD_2 (JZK55_05720).
3. 5,10-Methenyltetrahydrofolate <=> 10-Formyltetrahydrofolate. 5,10-Methenyltetrahydrofolate + H2O <=> 10-Formyltetrahydrofolate + H+ (R01655, EC 3.5.4.9). Catalysed by methylenetetrahydrofolate dehydrogenase (NADP+) / methenyltetrahydrofolate cyclohydrolase: folD_1, folD_2.
4. 10-Formyltetrahydrofolate <=> Tetrahydrofolate. Tetrahydrofolate + Formate + ATP <=> ADP + Orthophosphate + 10-Formyltetrahydrofolate (R00943, EC 6.3.4.3). Catalysed by formate--tetrahydrofolate ligase: fhs (JZK55_11770).

## Reaction sequence 2 (genes listed for only part of it)
1. L-Methionine => S-Adenosyl-L-methionine. Orthophosphate + Diphosphate + S-Adenosyl-L-methionine <=> ATP + L-Methionine + H2O (R00177, EC 2.5.1.6). Catalysed by S-adenosylmethionine synthetase: metK-2 (JZK55_18950), metK (JZK55_22860).
2. S-Adenosyl-L-methionine => S-Adenosyl-L-homocysteine. Reaction R04858. No gene is listed for this step.
3. S-Adenosyl-L-homocysteine => L-Homocysteine. S-Adenosyl-L-homocysteine + H2O <=> Adenosine + L-Homocysteine (R00192, EC 3.13.2.1). Catalysed by adenosylhomocysteinase: ahcY (JZK55_22850).
4. L-Serine + L-Homocysteine => L-Cystathionine. Reaction R01290. No gene is listed for this step.

## Further reactions
- 5,10-Methylenetetrahydrofolate <=> Tetrahydrofolate. 5,10-Methylenetetrahydrofolate + dUMP + NADPH + H+ <=> Tetrahydrofolate + dTMP + NADP+ (R06613, EC 2.1.1.148). Catalysed by thymidylate synthase (FAD): thyX (JZK55_07150).
- 5,10-Methylenetetrahydrofolate => 5-Methyltetrahydrofolate. 5-Methyltetrahydrofolate + NAD+ <=> 5,10-Methylenetetrahydrofolate + NADH + H+ (R07168, EC 1.5.1.54). Catalysed by methylenetetrahydrofolate reductase (NADH): metF (JZK55_05740).
- Folinic acid => 5,10-Methenyltetrahydrofolate. ATP + Folinic acid + H+ <=> ADP + Orthophosphate + 5,10-Methenyltetrahydrofolate (R02301, EC 6.3.3.2). Catalysed by 5-formyltetrahydrofolate cyclo-ligase: JZK55_05700.
- 5,10-Methenyltetrahydrofolate => Tetrahydrofolate. 5'-Phosphoribosylglycinamide + 5,10-Methenyltetrahydrofolate + H2O <=> 5'-Phosphoribosyl-N-formylglycinamide + Tetrahydrofolate (R04326, EC 2.1.2.2). Catalysed by phosphoribosylglycinamide formyltransferase 1: purN (JZK55_12810).
- 10-Formyltetrahydrofolate <=> Tetrahydrofolate. 10-Formyltetrahydrofolate + 5'-Phosphoribosylglycinamide <=> Tetrahydrofolate + 5'-Phosphoribosyl-N-formylglycinamide (R04325, EC 2.1.2.2). Catalysed by phosphoribosylglycinamide formyltransferase 1: purN.
- 10-Formyltetrahydrofolate <=> Tetrahydrofolate. 10-Formyltetrahydrofolate + 1-(5'-Phosphoribosyl)-5-amino-4-imidazolecarboxamide <=> Tetrahydrofolate + 1-(5'-Phosphoribosyl)-5-formamido-4-imidazolecarboxamide (R04560, EC 2.1.2.3). Catalysed by phosphoribosylaminoimidazolecarboxamide formyltransferase / IMP cyclohydrolase: purH (JZK55_05900).

## Other genes on the map
- JZK55_15380: dihydrolipoyl dehydrogenase [K00382; EC 1.8.1.4]
- gcvH (JZK55_15370): glycine cleavage system H protein [K02437]

The pathway described above: One carbon pool by folate - Dissulfurispira thermophila
KEGG pathway dtp00670
Class: Metabolism > Metabolism of cofactors and vitamins

## Modules complete in this genome
- C1-unit interconversion, prokaryotes (M00140)
